L-arginine biosynthesis in Methylobacter tundripaludum

Class: Amino-acid biosynthesis. Proteins placed by automatic annotation (unreviewed entries).

Sub-pathway: N(2)-acetyl-L-ornithine from L-glutamate
Step 1 of 4: amino-acid N-acetyltransferase (EC 2.3.1.1). Genes: argA (B0F88_105184, A0A2S6H3J9)
  L-glutamate + acetyl-CoA = N-acetyl-L-glutamate + CoA + H(+) [RHEA:24292]
Step 1 of 4: amino-acid N-acetyltransferase (EC 2.3.1.1); glutamate N-acetyltransferase (EC 2.3.1.35). Genes: argJ (B0F88_1063, A0A2S6H2L8)
  L-glutamate + acetyl-CoA = N-acetyl-L-glutamate + CoA + H(+) [RHEA:24292]
  N(2)-acetyl-L-ornithine + L-glutamate = N-acetyl-L-glutamate + L-ornithine [RHEA:15349]
Step 2 of 4: acetylglutamate kinase (EC 2.7.2.8). Genes: argB (B0F88_101134, A0A2S6H800)
  N-acetyl-L-glutamate + ATP = N-acetyl-L-glutamyl 5-phosphate + ADP [RHEA:14629]
Step 3 of 4: N-acetyl-gamma-glutamyl-phosphate reductase (EC 1.2.1.38). Genes: argC (B0F88_12025, A0A2S6GJY6)
  N-acetyl-L-glutamate 5-semialdehyde + phosphate + NADP(+) = N-acetyl-L-glutamyl 5-phosphate + NADPH + H(+) [RHEA:21588]
Step 4 of 4: acetylornithine transaminase (EC 2.6.1.11). Genes: argD (B0F88_105129, A0A2S6H3K1)
  N(2)-acetyl-L-ornithine + 2-oxoglutarate = N-acetyl-L-glutamate 5-semialdehyde + L-glutamate [RHEA:18049]

Sub-pathway: carbamoyl phosphate from bicarbonate
Step 1 of 1: carbamoyl-phosphate synthase (glutamine-hydrolyzing) (EC 6.3.5.5). Genes: carA (B0F88_102201, A0A2S6H6W1)
  hydrogencarbonate + L-glutamine + 2 ATP + H2O = carbamoyl phosphate + L-glutamate + 2 ADP + phosphate + 2 H(+) [RHEA:18633]
  L-glutamine + H2O = L-glutamate + NH4(+) [RHEA:15889]
Step 1 of 1: carbamoyl-phosphate synthase (glutamine-hydrolyzing) (EC 6.3.5.5); carbamoyl-phosphate synthase (ammonia) (EC 6.3.4.16). Genes: carB (B0F88_102202, A0A2S6H735)
  hydrogencarbonate + L-glutamine + 2 ATP + H2O = carbamoyl phosphate + L-glutamate + 2 ADP + phosphate + 2 H(+) [RHEA:18633]
  hydrogencarbonate + NH4(+) + 2 ATP = carbamoyl phosphate + 2 ADP + phosphate + 2 H(+) [RHEA:18029]

Sub-pathway: L-arginine from L-ornithine and carbamoyl phosphate
Step 2 of 3: argininosuccinate synthase (EC 6.3.4.5). Genes: argG (B0F88_106165, A0A2S6H2Y3)
  L-citrulline + L-aspartate + ATP = 2-(N(omega)-L-arginino)succinate + AMP + diphosphate + H(+) [RHEA:10932]
Step 3 of 3: argininosuccinate lyase (EC 4.3.2.1). Genes: argH (B0F88_101174, A0A2S6H838)
  2-(N(omega)-L-arginino)succinate = fumarate + L-arginine [RHEA:24020]
